Protein homeostasis > proteolysis > serine-type peptidase activities > mitochondrion Clp-type protease complex > chaperone component ClpX
Hordeum vulgare, MapMan bin assignment (PLAZA 5.0)

Identifier: 19.4.2.8.2
Parent bin: Protein homeostasis > proteolysis > serine-type peptidase activities > mitochondrion Clp-type protease complex

Genes assigned to this bin (3):
- Horvu_MOREX_6H01G278500
- Horvu_MOREX_1H01G524000
- Horvu_MOREX_3H01G563200
